Organism: Mus musculus (translated from human by orthology)
Evidence: text mining, prediction, high-throughput screens or automatic expansion of pathway diagrams; not curated as such by hand

Text-mined or predicted regulation:
Transcription factors without a cited paper, each regulates transcription of [this gene product]: Ep300, Nfya, Nfyb, Usf1, Usf2 [ENCODE-distal]; Foxa1, Mitf [PAZAR, DoRothEA confidence D]

Target: Tmed6
Identifier: Q9CQG0
Protein name: Transmembrane emp24 domain-containing protein 6